Organism: Citrus clementina
Source: MapMan bin assignment (PLAZA 5.0)

Genes assigned to this bin (1):
- LOC18053096 (geranylgeranyl transferase type-2 subunit beta 1)

MapMan bin: Vesicle trafficking > post-Golgi trafficking > vesicle tethering > RAB-GTPase membrane association > RAB-GTPase geranylgeranyltransferase (RGT) complex > subunit beta
Identifier: 22.3.4.4.1.2
Parent bin: Vesicle trafficking > post-Golgi trafficking > vesicle tethering > RAB-GTPase membrane association > RAB-GTPase geranylgeranyltransferase (RGT) complex
